L-homocysteine biosynthesis in Aurantimonas aggregata

Class: Amino-acid biosynthesis. Proteins placed by automatic annotation (unreviewed entries).

Sub-pathway: L-homocysteine from S-adenosyl-L-homocysteine
Step 1 of 1: adenosylhomocysteinase (EC 3.13.2.1). Genes: ahcY (GTW51_06940, A0A6L9MEX8)
  S-adenosyl-L-homocysteine + H2O = L-homocysteine + adenosine [RHEA:21708]
